Vitamin B6 metabolism in unclassified Bacteroidales (metagenomic species pangenome msp_1989)
Subsystem of Gut microbiome atlas model msp_1989, a genome-scale metabolic model of unclassified Bacteroidales (metagenomic species pangenome msp_1989). It holds 6 reactions.
The model file names no subsystems; reactions are grouped by the subsystem or pathway that their identifiers have in BiGG, VMH, KEGG or MetaCyc, so a group may be only a fragment of its pathway.

reaction | equation | compartment | EC | gene rule | PMID
ATP:pyridoxal 5'-phosphotransferase | ATP + Pyridoxal → ADP + Pyridoxal phosphate | cytosol | 2.7.1.35 | - | -
4-phospho-D-erythronate:NAD+ 2-oxidoreductase | NAD + 4-Phosphoerythronate ⇌ NADH + H+ + 2-Oxo-3-hydroxy-4-phosphobutanoate | cytosol | 1.1.1.290 | - | -
O-Phospho-4-hydroxy-L-threonine:2-oxoglutarate aminotransferase | 2-Oxoglutarate + 4-(Phosphonooxy)-threonine ⇌ L-Glutamate + 2-Oxo-3-hydroxy-4-phosphobutanoate | cytosol | 2.6.1.52 | - | -
NAD-dependent threonine 4-phosphate dehydrogenase | NAD + 4-(Phosphonooxy)-threonine ⇌ NADH + H+ + 2-Amino-3-oxo-4-phosphonooxybutyrate | cytosol | 1.1.1.262 | - | -
rxn05116 | H+ + 2-Amino-3-oxo-4-phosphonooxybutyrate → CO2 + 3-Amino-2-oxopropyl phosphate | cytosol | - | - | -
pyridoxine 5'-phosphate synthase | 1-deoxy-D-xylulose5-phosphate + 3-Amino-2-oxopropyl phosphate → 2 H2O + Phosphate + 2 H+ + Pyridoxine phosphate | cytosol | 2.6.99.2 | - | -